Organism: Hyphomonas hirschiana VP5. Proteins placed by automatic annotation (unreviewed entries).

Member: trehalose-phosphatase (EC 3.1.3.12). Genes: HHI_11636 (A0A059FPQ5)
  alpha,alpha-trehalose 6-phosphate + H2O = alpha,alpha-trehalose + phosphate [RHEA:23420]

Pathway: trehalose biosynthesis (glycan biosynthesis) in Hyphomonas hirschiana VP5.
